# Solute transport > carrier-mediated transport > phosphate transporter (PHT2)

Organism: Malus domestica
Source: MapMan bin assignment (PLAZA 5.0)

Genes assigned to this bin (2):
- MD16G1102200
- MD13G1101400

Identifier: 24.2.17
Parent bin: Solute transport > carrier-mediated transport
